Pentose and glucuronate interconversions - Petrocella atlantisensis
KEGG pathway cbar00040
Organism: Petrocella atlantisensis (Prokaryotes > Bacteria > Clostridia > Petrocella)
Derived from the reference map by orthology, which does not show that the pathway is active here.
Class: Metabolism > Carbohydrate metabolism

Glucuronate degradation, glucuronate => pyruvate + glyceraldehyde-3P (module M00061, complete in this genome)
1. D-Glucuronate <=> D-Fructuronate (R01482, EC 5.3.1.12). Catalysed by glucuronate isomerase: uxaC (PATL70BA_1823).
2. D-Fructuronate <=> D-Mannonate. D-Mannonate + NAD+ <=> D-Fructuronate + NADH + H+ (R02454, EC 1.1.1.57). Catalysed by fructuronate reductase: PATL70BA_2577.
3. D-Mannonate <=> 2-Dehydro-3-deoxy-D-gluconate. D-Mannonate <=> 2-Dehydro-3-deoxy-D-gluconate + H2O (R05606, EC 4.2.1.8). Catalysed by mannonate dehydratase: uxuA (PATL70BA_2576).
4. 2-Dehydro-3-deoxy-D-gluconate <=> 2-Dehydro-3-deoxy-6-phospho-D-gluconate. ATP + 2-Dehydro-3-deoxy-D-gluconate <=> ADP + 2-Dehydro-3-deoxy-6-phospho-D-gluconate (R01541, EC 2.7.1.45). Catalysed by 2-dehydro-3-deoxygluconokinase: PATL70BA_0654.
5. 2-Dehydro-3-deoxy-6-phospho-D-gluconate <=> Pyruvate + D-Glyceraldehyde 3-phosphate. 2-Dehydro-3-deoxy-6-phospho-D-gluconate <=> D-Glyceraldehyde 3-phosphate + Pyruvate (R05605, EC 4.1.2.14). Catalysed by 2-dehydro-3-deoxyphosphogluconate aldolase / (4S)-4-hydroxy-2-oxoglutarate aldolase: kdgA (PATL70BA_0655).

Galacturonate degradation, bacteria, galacturonate => pyruvate + glyceraldehyde-3P (module M00631, complete in this genome)
1. D-Galacturonate <=> D-Tagaturonate (R01983, EC 5.3.1.12). Catalysed by glucuronate isomerase: uxaC.
2. D-Tagaturonate => D-Altronate. D-Altronate + NAD+ <=> D-Tagaturonate + NADH + H+ (R02555, EC 1.1.1.58). Catalysed by tagaturonate reductase: uxaB (PATL70BA_1825).
3. D-Altronate => 2-Dehydro-3-deoxy-D-gluconate. D-Altronate <=> 2-Dehydro-3-deoxy-D-gluconate + H2O (R01540, EC 4.2.1.7). Catalysed by altronate hydrolase: uxaA (PATL70BA_1824).
4. 2-Dehydro-3-deoxy-D-gluconate <=> 2-Dehydro-3-deoxy-6-phospho-D-gluconate. Reaction R01541 (PATL70BA_0654), as in step 4 of module M00061.
5. 2-Dehydro-3-deoxy-6-phospho-D-gluconate <=> Pyruvate + D-Glyceraldehyde 3-phosphate. Reaction R05605 (kdgA), as in step 5 of module M00061.

Further reactions
UDP-glucose <=> UDP-glucuronate. UDP-glucose + H2O + 2 NAD+ <=> UDP-glucuronate + 2 NADH + 2 H+ (R00286, EC 1.1.1.22). Catalysed by UDPglucose 6-dehydrogenase: ugd (PATL70BA_0316).
D-Glucose 1-phosphate => UDP-glucose. UTP + D-Glucose 1-phosphate <=> Diphosphate + UDP-glucose (R00289, EC 2.7.7.9). Catalysed by UTP--glucose-1-phosphate uridylyltransferase: gtaB (PATL70BA_2712).
3-Dehydro-L-gulonate <=> (4R,5S)-4,5,6-Trihydroxy-2,3-dioxohexanoate. 3-Dehydro-L-gulonate + NAD+ <=> (4R,5S)-4,5,6-Trihydroxy-2,3-dioxohexanoate + NADH + H+ (R02637, EC 1.1.1.130). Catalysed by 3-dehydro-L-gulonate 2-dehydrogenase: yiaK (PATL70BA_2571).
3-Dehydro-L-gulonate <=> (4R,5S)-4,5,6-Trihydroxy-2,3-dioxohexanoate. 3-Dehydro-L-gulonate + NADP+ <=> (4R,5S)-4,5,6-Trihydroxy-2,3-dioxohexanoate + NADPH + H+ (R02639, EC 1.1.1.130). Catalysed by 3-dehydro-L-gulonate 2-dehydrogenase: yiaK.
D-Xylose <=> D-Xylulose (R01432, EC 5.3.1.5). Catalysed by xylose isomerase: PATL70BA_1899.
5-Dehydro-4-deoxy-D-glucuronate <=> (4S)-4,6-Dihydroxy-2,5-dioxohexanoate (R04383, EC 5.3.1.17). Catalysed by 4-deoxy-L-threo-5-hexosulose-uronate ketol-isomerase: kduI (PATL70BA_1172), kduI (PATL70BA_2600).
4-Deoxy-L-threo-hex-4-enopyranuronate <=> 5-Dehydro-4-deoxy-D-glucuronate (R13196, EC 4.2.99.25). Catalysed by unsaturated pyranuronate lyase: kdgF (PATL70BA_1730).
2-Dehydro-3-deoxy-D-gluconate <=> (4S)-4,6-Dihydroxy-2,5-dioxohexanoate. 2-Dehydro-3-deoxy-D-gluconate + NAD+ <=> (4S)-4,6-Dihydroxy-2,5-dioxohexanoate + NADH + H+ (R01542, EC 1.1.1.127). Catalysed by 2-dehydro-3-deoxy-D-gluconate 5-dehydrogenase: kduD (PATL70BA_1171), kduD (PATL70BA_2601).
D-Ribulose 5-phosphate <=> D-Xylulose 5-phosphate (R01529, EC 5.1.3.1). Catalysed by ribulose-phosphate 3-epimerase: rpe (PATL70BA_0034), PATL70BA_0326.
L-Ribulose 5-phosphate <=> L-Xylulose 5-phosphate (R03244, EC 5.1.3.22). Catalysed by L-ribulose-5-phosphate 3-epimerase: ulaE (PATL70BA_2884).
L-Ribulose 5-phosphate <=> D-Xylulose 5-phosphate (R05850, EC 5.1.3.4). Catalysed by L-ribulose-5-phosphate 4-epimerase: araD (PATL70BA_2885).
D-Ribitol 5-phosphate <=> CDP-ribitol. CTP + D-Ribitol 5-phosphate <=> Diphosphate + CDP-ribitol (R02921, EC 2.7.7.40). Catalysed by D-ribitol-5-phosphate cytidylyltransferase: PATL70BA_0327, PATL70BA_0328.

Modules complete in this genome
Glucuronate degradation, glucuronate => pyruvate + glyceraldehyde-3P (M00061)
Galacturonate degradation, bacteria, galacturonate => pyruvate + glyceraldehyde-3P (M00631)
